Pag.B06G001057.1.v3.1
Organism: Populus alba x Populus glandulosa

Ligands in cell-cell communication lists:
1. Pag.A05G001438.1.v3.1: listed by PlantPhoneDB; from orthologs
2. Pag.A05G002402.1.v3.1: listed by PlantPhoneDB; from orthologs
3. Pag.A05G002402.2.v3.1: listed by PlantPhoneDB; from orthologs
4. Pag.A05G002636.1.v3.1: listed by PlantPhoneDB; from orthologs
5. Pag.A05G002636.2.v3.1: listed by PlantPhoneDB; from orthologs
6. Pag.A10G001593.7.v3.1: listed by PlantPhoneDB; from orthologs
7. Pag.B01G000642.1.v3.1: listed by PlantPhoneDB; from orthologs
8. Pag.B05G001434.1.v3.1: listed by PlantPhoneDB; from orthologs
9. Pag.B05G002383.1.v3.1: listed by PlantPhoneDB; from orthologs
10. Pag.B05G002383.2.v3.1: listed by PlantPhoneDB; from orthologs
11. Pag.B06G001940.6.v3.1: listed by PlantPhoneDB; from orthologs
12. Pag.B07G001099.2.v3.1: listed by PlantPhoneDB; from orthologs
13. Pag.B10G001354.1.v3.1: listed by PlantPhoneDB; from orthologs